Siroheme biosynthesis in Pestalotiopsis fici W106-1

Class: Porphyrin-containing compound metabolism. Proteins placed by automatic annotation (unreviewed entries).

Sub-pathway: sirohydrochlorin from precorrin-2
Step 1 of 1: precorrin-2 dehydrogenase (EC 1.3.1.76). Genes: PFICI_05244 (W3XBA7)
  precorrin-2 + NAD(+) = sirohydrochlorin + NADH + 2 H(+) [RHEA:15613]
